Tartrate degradation in Neoroseomonas marina

Class: Carbohydrate acid metabolism. Proteins placed by automatic annotation (unreviewed entries).

Sub-pathway: 2-hydroxy-3-oxosuccinate from L-tartrate
Step 1 of 1: tartrate decarboxylase (EC 4.1.1.73); tartrate dehydrogenase (EC 1.1.1.93); D-malate dehydrogenase (decarboxylating) (EC 1.1.1.83). Genes: GWK16_00335 (A0A848E7U5)
  (2R,3R)-tartrate + H(+) = (R)-glycerate + CO2 [RHEA:13317]
  (2R,3S)-tartrate + NAD(+) = 2-hydroxy-3-oxosuccinate + NADH + H(+) [RHEA:16457]
  (R)-malate + NAD(+) = pyruvate + CO2 + NADH [RHEA:18365]
  (2R,3R)-tartrate + NAD(+) = 2-hydroxy-3-oxosuccinate + NADH + H(+) [RHEA:15209]
  tartrate + NAD(+) = 2-hydroxy-3-oxosuccinate + NADH + H(+) [RHEA:18853]
Step 1 of 1: D-malate dehydrogenase (decarboxylating) (EC 1.1.1.83); tartrate decarboxylase (EC 4.1.1.73); tartrate dehydrogenase (EC 1.1.1.93). Genes: GWK16_12640 (A0A848EC34)
  (R)-malate + NAD(+) = pyruvate + CO2 + NADH [RHEA:18365]
  (2R,3R)-tartrate + H(+) = (R)-glycerate + CO2 [RHEA:13317]
  tartrate + NAD(+) = 2-hydroxy-3-oxosuccinate + NADH + H(+) [RHEA:18853]
  (2R,3R)-tartrate + NAD(+) = 2-hydroxy-3-oxosuccinate + NADH + H(+) [RHEA:15209]
  (2R,3S)-tartrate + NAD(+) = 2-hydroxy-3-oxosuccinate + NADH + H(+) [RHEA:16457]
